Organism: Panicum hallii
Source: PhalliiCyc enzyme list, placed on PMN pathways by enzyme name (computationally predicted pathway/genome database)

Steps:
1. prenyl diphosphate <=> 3-methylbut-3-en-1-yl diphosphate (EC 5.3.3.2)
   enzyme: isopentenyl-diphosphate Delta-isomerase, encoded by Pahal.1G428400, Pahal.3G279300, Pahal.2G401000, Pahal.2G401100
2. prenyl diphosphate + 3-methylbut-3-en-1-yl diphosphate => geranyl diphosphate + diphosphate (EC 2.5.1.1)
   enzyme: geranyl diphosphate synthase, encoded by Pahal.6G061500, Pahal.2G426100
3. geranyl diphosphate + 3-methylbut-3-en-1-yl diphosphate => (2E,6E)-farnesyl diphosphate + diphosphate (EC 2.5.1.10)
   enzyme: farnesyl diphosphate synthase, encoded by Pahal.5G190700, Pahal.5G190800, Pahal.5G190900, Pahal.3G195300, Pahal.7G321500, Pahal.7G321600, Pahal.2G426100
   follows step 1

Genes (12): Pahal.1G428400, Pahal.3G279300, Pahal.2G401000, Pahal.2G401100, Pahal.6G061500, Pahal.2G426100, Pahal.5G190700, Pahal.5G190800, Pahal.5G190900, Pahal.3G195300, Pahal.7G321500, Pahal.7G321600

The pathway described above is: trans, trans-farnesyl diphosphate biosynthesis

Identifier: PWY-5123
Synonyms: FPP biosynthesis
Pathway class: All-Trans-Farnesyl-PP-Biosynthesis
Part of: superpathway of geranylgeranyldiphosphate biosynthesis I (via mevalonate); superpathway of geranylgeranyl diphosphate biosynthesis II (via MEP)
Linked pathways: prenyl diphosphate -> methylerythritol phosphate pathway I
Evidence in the reference record: experimental

Summary (from the reference record of this pathway):
General Information: Farnesyl pyrophosphate (FPP) is a crucial compound involved in the biosynthesis of a variety of terpenoids including sesquiterpenoids and sterols. Moreover, FPP is also used in posttranslational modifications of proteins (farnesylation) which is believed to act as a membrane attachment device. The biosynthesis of FPP is largely thought to occur in the cytosol where sesquiterpenoids and sterols are produced. This cytosolic FPP is synthesized from the condensation of DMAPP (dimethylallyl pyrophosphate) and two molecules of IPP (isopentenyl pyrophosphate) originating from the mevalonate pathway I [PMID 16179482, 11289612]. However, FPP is also found in other plant organelles (plastids and mitochondria [PMID 14630967, 16179482]) where IPP and DMAPP may also originate from the methylerythritol phosphate pathway I instead of the mevalonate pathway. The synthesis of FPP is the result of two head-to-tail condensation reactions: first GPP (geranyl pyrophosphate) is formed from the condensation of DMAPP and IPP; another IPP molecule is then added to form FPP.
